Organism: Lotus japonicus
Source: MapMan bin assignment (PLAZA 5.0)

Genes assigned to this bin (5):
Lj2g0026430, Lj4g0012349, Lj4g0018743, Lj4g0025991, Lj6g0027949

MapMan bin: External stimuli response > virus > tobamovirus multiplication > replication host factor (TOM1)
Identifier: 26.11.2.1
Parent bin: External stimuli response > virus > tobamovirus multiplication
